AGORA2 Bacteroides ovatus ERR1204053: Methionine and cysteine metabolism
Organism: Bacteroides ovatus ERR1204053
15 reactions and 17 genes.

1. Adenosylhomocysteinase, EC 3.3.1.1
   S-Adenosyl-L-homocysteine + H2O ⇌ Adenosine + L-homocysteine  (cytosol)
   Genes: ERR1204053.contigs.RAST.CDS.4131

2. O-Acetyl-L-homoserine acetate-lyase, EC 2.5.1.49
   O-Acetyl-L-homoserine + Reduced thioredoxin + thiosulfate(2-) ⇌ Acetate + H+ + L-homocysteine + Sulfite + Oxidized thioredoxin  (cytosol)
   Genes: ERR1204053.contigs.RAST.CDS.1251 or ERR1204053.contigs.RAST.CDS.2176 or ERR1204053.contigs.RAST.CDS.3450

3. cysteine synthase (Thiosulfate), EC 2.5.1.47
   O-Acetyl-L-serine + Reduced thioredoxin + thiosulfate(2-) ⇌ Acetate + L-cysteine + H+ + Sulfite + Oxidized thioredoxin  (cytosol)
   Genes: ERR1204053.contigs.RAST.CDS.1498 or ERR1204053.contigs.RAST.CDS.4780

4. Cysteine Desulfhydrase, EC 4.4.1.1
   L-cysteine + H2O → Hydrogen sulfide + Ammonium + Pyruvate  (cytosol)
   Genes: ERR1204053.contigs.RAST.CDS.2338 or ERR1204053.contigs.RAST.CDS.1720

5. O-acetylhomoserine (thiol)-lyase, EC 2.5.1.49
   O-Acetyl-L-homoserine + Hydrogen sulfide → Acetate + H+ + L-homocysteine  (cytosol)
   Genes: ERR1204053.contigs.RAST.CDS.3450 or ERR1204053.contigs.RAST.CDS.2176 or ERR1204053.contigs.RAST.CDS.1251

6. 5-MethyltetrahydrofolateL-homocysteine S-methyltransferase, EC 2.1.1.13
   5-Methyltetrahydrofolate + L-homocysteine ⇌ H+ + L-methionine + 5,6,7,8-Tetrahydrofolate  (cytosol)
   Genes: (ERR1204053.contigs.RAST.CDS.3771 or ERR1204053.contigs.RAST.CDS.3828) or ERR1204053.contigs.RAST.CDS.3691

7. Methionine Adenosyltransferase, EC 2.5.1.6
   ATP + H2O + L-methionine → S-Adenosyl-L-methionine + phosphate + Diphosphate  (cytosol)
   Genes: ERR1204053.contigs.RAST.CDS.4614

8. L-methionine-S-oxide reductase, reversible, EC 1.8.4.13, 1.8.4.14
   L-Methionine Sulfoxide + Reduced thioredoxin ⇌ H2O + L-methionine + Oxidized thioredoxin  (cytosol)
   Genes: ERR1204053.contigs.RAST.CDS.560

9. cysteine synthase, EC 2.5.1.47
   O-Acetyl-L-serine + Hydrogen sulfide → Acetate + L-cysteine + H+  (cytosol)
   Genes: ERR1204053.contigs.RAST.CDS.1498 or ERR1204053.contigs.RAST.CDS.4780

10. O-succinylhomoserine lyase (H2S), irreversible, EC 4.2.99.9
   Hydrogen sulfide + O-Succinyl-L-homoserine → H+ + L-homocysteine + Succinate  (cytosol)
   Genes: ERR1204053.contigs.RAST.CDS.2176 or ERR1204053.contigs.RAST.CDS.3450 or ERR1204053.contigs.RAST.CDS.1251

11. S-adenosylhomocysteine nucleosidase reversible, EC 3.2.2.9
   S-Adenosyl-L-homocysteine + H2O ⇌ Adenine + S-Ribosyl-L-homocysteine  (cytosol)
   Genes: ERR1204053.contigs.RAST.CDS.626 and ERR1204053.contigs.RAST.CDS.626

12. cystathionine b-lyase, EC 4.4.1.8
   L-cystathionine + H2O → L-homocysteine + Ammonium + Pyruvate  (cytosol)
   Genes: ERR1204053.contigs.RAST.CDS.1720 or ERR1204053.contigs.RAST.CDS.2338

13. homoserine O-succinyltransferase, EC 2.3.1.46
   L-homoserine + Succinyl-CoA → CoA + O-Succinyl-L-homoserine  (cytosol)
   Genes: ERR1204053.contigs.RAST.CDS.4875

14. Serine acetyltransferase (EC 2.3.1.30)
   Acetyl-CoA + L-serine → O-Acetyl-L-serine + CoA  (cytosol)
   Genes: ERR1204053.contigs.RAST.CDS.4563

15. L-Serine Ammonia-Lyase Ec:4.3.1.17
   L-serine → Ammonium + Pyruvate  (cytosol)
   Genes: ERR1204053.contigs.RAST.CDS.1248 and ERR1204053.contigs.RAST.CDS.1248

Genes: ERR1204053.contigs.RAST.CDS.4131, ERR1204053.contigs.RAST.CDS.626, ERR1204053.contigs.RAST.CDS.3450, ERR1204053.contigs.RAST.CDS.2176, ERR1204053.contigs.RAST.CDS.1251, ERR1204053.contigs.RAST.CDS.2338, ERR1204053.contigs.RAST.CDS.1720, ERR1204053.contigs.RAST.CDS.1498, ERR1204053.contigs.RAST.CDS.4780, ERR1204053.contigs.RAST.CDS.4875, ERR1204053.contigs.RAST.CDS.4614, ERR1204053.contigs.RAST.CDS.560, ERR1204053.contigs.RAST.CDS.3771, ERR1204053.contigs.RAST.CDS.3828, ERR1204053.contigs.RAST.CDS.3691, ERR1204053.contigs.RAST.CDS.4563, ERR1204053.contigs.RAST.CDS.1248